Organism: Maribacter aquivivus. Proteins placed by automatic annotation (unreviewed entries).

Sub-pathway: NH(3) and pyruvate from L-alanine
Step 1 of 1: alanine dehydrogenase (EC 1.4.1.1). Genes: SAMN04488007_0406 (A0A1M6JGS9)
  L-alanine + NAD(+) + H2O = pyruvate + NH4(+) + NADH + H(+) [RHEA:18405]

Pathway: L-alanine degradation via dehydrogenase pathway (amino-acid degradation) in Maribacter aquivivus.
